EMBL GEMs Kitasatospora mediocidica KCTC 9733: Glycine and Serine Metabolism
Organism: Kitasatospora mediocidica KCTC 9733
10 reactions and 17 genes.
The model file names no subsystems; reactions are grouped by the subsystem or pathway that their identifiers have in BiGG, VMH, KEGG or MetaCyc, so a group may be only a fragment of its pathway.

1. D-serine dehydrogenase (DSERDHr)
   NADP+ + D-Serine ⇌ 2-Aminomalonate semialdehyde + H+ + NADPH  (cytosol)
   Genes: WP_035800993.1

2. L-serine dehydrogenase (LSERDHr), EC 1.1.1.276
   NADP+ + L-Serine ⇌ 2-Aminomalonate semialdehyde + H+ + NADPH  (cytosol)
   Genes: WP_035800993.1 or WP_035805675.1

3. Glycerate kinase (GLYCK2), EC 2.7.1.31
   ATP + (R)-Glycerate → D-Glycerate 2-phosphate + ADP + H+  (cytosol)
   Genes: WP_035796057.1

4. Phosphoglycerate dehydrogenase (PGCD), EC 1.1.1.95
   3-Phospho-D-glycerate + NAD+ → 3-Phosphohydroxypyruvate + H+ + NADH  (cytosol)
   Genes: WP_035801297.1

5. Phosphoserine transaminase (PSERT), EC 2.6.1.52
   3-Phosphohydroxypyruvate + L-Glutamate → 2-Oxoglutarate + O-Phospho-L-serine  (cytosol)
   Genes: WP_035798709.1

6. Phosphoserine phosphatase (L-serine) (PSP_L), EC 3.1.3.3
   H2O + O-Phospho-L-serine → Phosphate + L-Serine  (cytosol)
   Genes: WP_035794868.1 or WP_035802749.1 or WP_035803514.1

7. Glycine hydroxymethyltransferase, reversible (GHMT2r), EC 2.1.2.1
   L-Serine + 5,6,7,8-Tetrahydrofolate ⇌ Glycine + H2O + 5,10-Methylenetetrahydrofolate  (cytosol)
   Genes: WP_035797861.1 or WP_063772024.1 or WP_083974768.1

8. Glycine C-acetyltransferase (GLYAT), EC 2.3.1.37
   Acetyl-CoA + Glycine ⇌ L-2-Amino-3-oxobutanoate + CoA  (cytosol)
   Genes: WP_035795120.1 or WP_083975223.1

9. L-serine deaminase (SERD_L), EC 4.3.1.19
   L-Serine → Ammonium + Pyruvate  (cytosol)
   Genes: WP_035798391.1 or WP_035800739.1 or WP_035801307.1

10. L-threonine dehydrogenase (THRD), EC 1.1.1.103
   NAD+ + L-Threonine → L-2-Amino-3-oxobutanoate + H+ + NADH  (cytosol)
   Genes: WP_035795123.1